Lanosterol biosynthesis in Pogona vitticeps

Class: Terpene metabolism. Proteins placed by automatic annotation (unreviewed entries).

Sub-pathway: lanosterol from farnesyl diphosphate
Step 2 of 3: squalene monooxygenase (EC 1.14.14.17). Genes: SQLE (A0A6J0U1L1)
  squalene + reduced [NADPH--hemoprotein reductase] + O2 = (S)-2,3-epoxysqualene + oxidized [NADPH--hemoprotein reductase] + H2O + H(+) [RHEA:25282]
